Araha.2816s0004 targets
Arabidopsis halleri, PlantRegMap

Method: promoter motif matches that lie in conserved elements or pass the FunTFBS conservation filter

Targets with a functional binding site (FunTFBS) (236):
Araha.8907s0004, Araha.4706s0033, Araha.15288s0003, Araha.32369s0001, Araha.28926s0001, Araha.13526s0001, Araha.23363s0008, Araha.8092s0008, Araha.2152s0025, Araha.0297s0008, Araha.8671s0009, Araha.5006s0016, Araha.23250s0002, Araha.13696s0003, Araha.13525s0003, Araha.4706s0043, Araha.1325s0009, Araha.3134s0023, Araha.4822s0008, Araha.3286s0003, Araha.5421s0004, Araha.14319s0011, Araha.1696s0003, Araha.2152s0026, Araha.11325s0002,
Araha.5540s0008, Araha.3093s0001, Araha.2214s0004, Araha.14182s0003, Araha.2133s0010, Araha.2769s0002, Araha.28134s0004, Araha.41851s0004, Araha.5421s0005, Araha.1486s0005, Araha.11782s0008, Araha.5052s0019, Araha.3539s0007, Araha.10294s0013, Araha.3199s0012, Araha.8378s0010, Araha.1918s0009, Araha.17797s0004, Araha.23785s0001, Araha.14349s0003, Araha.12619s0011, Araha.7837s0020, Araha.1929s0003, Araha.17962s0004, Araha.4197s0009,
Araha.3226s0002, Araha.9087s0006, Araha.17406s0001, Araha.18775s0004, Araha.0086s0002, Araha.3644s0004, Araha.23368s0021, Araha.2119s0017, Araha.13660s0002, Araha.4654s0001, Araha.7683s0008, Araha.24257s0002, Araha.2769s0001, Araha.12053s0002, Araha.0602s0011, Araha.0152s0003, Araha.7254s0009, Araha.4352s0001, Araha.13282s0003, Araha.3097s0010, Araha.18617s0003, Araha.0299s0009, Araha.1947s0008, Araha.15199s0002, Araha.4747s0015,
Araha.10304s0007, Araha.27235s0003, Araha.13184s0011, Araha.30213s0002, Araha.8534s0001, Araha.12619s0006, Araha.18278s0011, Araha.34789s0002, Araha.3495s0003, Araha.13481s0001, Araha.2687s0009, Araha.23460s0002, Araha.3202s0007, Araha.8703s0005, Araha.5904s0002, Araha.10294s0012, Araha.3105s0018, Araha.12073s0016, Araha.5787s0002, Araha.0539s0001, Araha.7834s0010, Araha.18775s0003, Araha.1484s0004, Araha.12053s0011, Araha.3353s0007,
Araha.32416s0002, Araha.28036s0001, Araha.13804s0004, Araha.15791s0002, Araha.4747s0014, Araha.1857s0003, Araha.14933s0005, Araha.12605s0006, Araha.9097s0004, Araha.2321s0004, Araha.8335s0011, Araha.13195s0002, Araha.3868s0019, Araha.26165s0001, Araha.1773s0002, Araha.8818s0009, Araha.10230s0012, Araha.5485s0007, Araha.27877s0001, Araha.18064s0001, Araha.1197s0001, Araha.8092s0028, Araha.0665s0006, Araha.14169s0012, Araha.18268s0002,
Araha.27115s0001, Araha.17718s0002, Araha.8600s0004, Araha.0539s0006, Araha.8887s0002, Araha.14174s0003, Araha.0539s0005, Araha.1857s0001, Araha.4024s0016, Araha.10203s0001, Araha.0665s0007, Araha.4433s0014, Araha.8063s0001, Araha.6785s0003, Araha.4706s0004, Araha.4820s0015, Araha.2933s0005, Araha.2017s0005, Araha.20560s0006, Araha.0602s0012, Araha.12821s0005, Araha.19953s0005, Araha.17879s0006, Araha.6095s0006, Araha.10415s0018,
Araha.5904s0001, Araha.6310s0002, Araha.23567s0004, Araha.14169s0011, Araha.32546s0001, Araha.5954s0003, Araha.41812s0002, Araha.10219s0007, Araha.9126s0008, Araha.10723s0001, Araha.12210s0003, Araha.2363s0009, Araha.17879s0005, Araha.2474s0002, Araha.28134s0003, Araha.5006s0024, Araha.1929s0002, Araha.34789s0001, Araha.5052s0020, Araha.7254s0008, Araha.10219s0008, Araha.6604s0011, Araha.5004s0009, Araha.23810s0004, Araha.23435s0010,
Araha.43843s0001, Araha.22931s0004, Araha.2099s0008, Araha.5983s0003, Araha.8671s0003, Araha.14349s0002, Araha.5421s0002, Araha.2611s0004, Araha.6052s0008, Araha.25299s0017, Araha.27235s0004, Araha.14034s0001, Araha.30365s0004, Araha.28276s0003, Araha.20723s0002, Araha.15224s0004, Araha.9570s0015, Araha.14182s0004, Araha.5052s0001, Araha.1545s0005, Araha.8311s0001, Araha.11735s0007, Araha.1918s0010, Araha.8989s0003, Araha.1089s0009,
Araha.9740s0001, Araha.1589s0003, Araha.11116s0001, Araha.2923s0002, Araha.5892s0004, Araha.57496s0002, Araha.7683s0007, Araha.0792s0007, Araha.2923s0005, Araha.7188s0001, Araha.2867s0002, Araha.6366s0010, Araha.4538s0023, Araha.2597s0016, Araha.13979s0001, Araha.8306s0022, Araha.57496s0004, Araha.1790s0003, Araha.21010s0015, Araha.4687s0002, Araha.7805s0008, Araha.7223s0009, Araha.13492s0002, Araha.1971s0006, Araha.42325s0001,
Araha.14758s0004, Araha.12605s0010, Araha.19964s0002, Araha.18319s0010, Araha.2135s0006, Araha.27173s0005, Araha.5814s0002, Araha.3034s0044, Araha.1329s0014, Araha.31350s0001, Araha.5787s0003

Targets with a motif in a conserved element (305):
Araha.0024s0006, Araha.0028s0004, Araha.0034s0005, Araha.0049s0003, Araha.0049s0004, Araha.0129s0002, Araha.0129s0003, Araha.0129s0004, Araha.0138s0005, Araha.0152s0011, Araha.0183s0004, Araha.0253s0001, Araha.0281s0007, Araha.0293s0004, Araha.0297s0002, Araha.0299s0013, Araha.0393s0006, Araha.0396s0001, Araha.0525s0006, Araha.0550s0008, Araha.0550s0009, Araha.0550s0049, Araha.0568s0015, Araha.0602s0018, Araha.0625s0006,
Araha.0642s0006, Araha.0881s0012, Araha.0887s0003, Araha.0897s0008, Araha.10017s0004, Araha.10017s0006, Araha.10191s0006, Araha.10294s0030, Araha.10415s0019, Araha.10518s0004, Araha.10835s0005, Araha.1089s0008, Araha.10973s0007, Araha.11097s0010, Araha.11104s0004, Araha.1118s0001, Araha.11221s0002, Araha.11285s0002, Araha.11325s0006, Araha.11357s0009, Araha.11372s0004, Araha.11492s0014, Araha.11551s0007, Araha.11630s0003, Araha.11735s0004,
Araha.11756s0209, Araha.11952s0003, Araha.12033s0004, Araha.12072s0002, Araha.12090s0003, Araha.12168s0002, Araha.12231s0004, Araha.12285s0001, Araha.12369s0005, Araha.12445s0006, Araha.12445s0007, Araha.12521s0003, Araha.1252s0008, Araha.12581s0003, Araha.12661s0001, Araha.12661s0005, Araha.12661s0006, Araha.12666s0019, Araha.1272s0001, Araha.12824s0002, Araha.12896s0003, Araha.12988s0001, Araha.13008s0005, Araha.13104s0001, Araha.13143s0002,
Araha.13406s0006, Araha.13516s0016, Araha.13526s0010, Araha.13530s0004, Araha.13532s0010, Araha.13651s0008, Araha.13695s0002, Araha.13924s0006, Araha.1407s0013, Araha.1407s0030, Araha.1407s0050, Araha.1416s0007, Araha.14387s0015, Araha.14454s0002, Araha.14723s0006, Araha.15162s0006, Araha.15175s0002, Araha.15449s0002, Araha.15521s0008, Araha.15811s0002, Araha.1610s0008, Araha.1610s0017, Araha.16361s0004, Araha.16550s0001, Araha.16798s0003,
Araha.17406s0004, Araha.17470s0009, Araha.17479s0004, Araha.17735s0002, Araha.1790s0001, Araha.18038s0003, Araha.1835s0012, Araha.1865s0005, Araha.18696s0004, Araha.1956s0002, Araha.1956s0003, Araha.19868s0002, Araha.19926s0002, Araha.20468s0010, Araha.20468s0011, Araha.20532s0002, Araha.20560s0007, Araha.20765s0009, Araha.21152s0004, Araha.2117s0011, Araha.21192s0004, Araha.21283s0002, Araha.2210s0007, Araha.2214s0018, Araha.22235s0001,
Araha.22349s0003, Araha.22764s0004, Araha.2310s0001, Araha.2321s0005, Araha.23330s0006, Araha.23334s0005, Araha.23368s0007, Araha.23368s0008, Araha.2350s0004, Araha.2361s0009, Araha.23780s0002, Araha.23995s0001, Araha.24212s0003, Araha.24247s0005, Araha.24337s0010, Araha.24488s0001, Araha.24841s0003, Araha.24922s0001, Araha.24952s0002, Araha.25062s0002, Araha.25214s0004, Araha.2521s0006, Araha.2525s0002, Araha.25436s0004, Araha.2549s0003,
Araha.2561s0016, Araha.2561s0017, Araha.25759s0001, Araha.2597s0020, Araha.26207s0002, Araha.26563s0004, Araha.26860s0006, Araha.26867s0002, Araha.2699s0020, Araha.2699s0021, Araha.2716s0007, Araha.2716s0009, Araha.27482s0001, Araha.27544s0001, Araha.27544s0002, Araha.2756s0001, Araha.2773s0017, Araha.27768s0008, Araha.2788s0005, Araha.2792s0004, Araha.2816s0002, Araha.2878s0002, Araha.2903s0001, Araha.29465s0002, Araha.29531s0001,
Araha.29531s0007, Araha.2977s0002, Araha.2989s0002, Araha.30341s0002, Araha.3034s0027, Araha.3034s0039, Araha.3055s0004, Araha.3055s0005, Araha.30828s0007, Araha.3097s0002, Araha.31673s0010, Araha.3179s0009, Araha.3199s0018, Araha.3199s0020, Araha.3205s0003, Araha.3205s0004, Araha.3205s0025, Araha.3226s0005, Araha.3279s0002, Araha.3284s0034, Araha.33415s0002, Araha.3362s0036, Araha.3362s0044, Araha.3362s0045, Araha.3365s0024,
Araha.3398s0002, Araha.34065s0002, Araha.3495s0005, Araha.35400s0006, Araha.35607s0006, Araha.35929s0003, Araha.3597s0006, Araha.37351s0002, Araha.37983s0004, Araha.3806s0005, Araha.3806s0011, Araha.3845s0006, Araha.3845s0010, Araha.39649s0001, Araha.39975s0002, Araha.39991s0004, Araha.4056s0014, Araha.4092s0027, Araha.4138s0002, Araha.4168s0017, Araha.4168s0018, Araha.4197s0001, Araha.4197s0002, Araha.4221s0001, Araha.4235s0013,
Araha.4235s0014, Araha.4238s0005, Araha.4300s0012, Araha.4414s0020, Araha.4414s0021, Araha.4425s0025, Araha.4425s0026, Araha.4507s0015, Araha.4531s0011, Araha.45389s0002, Araha.4571s0001, Araha.4629s0023, Araha.4706s0009, Araha.4706s0029, Araha.4820s0024, Araha.4847s0002, Araha.48675s0002, Araha.48721s0003, Araha.49879s0015, Araha.5052s0040, Araha.5354s0006, Araha.5506s0002, Araha.5597s0004, Araha.5647s0002, Araha.5675s0006,
Araha.5864s0002, Araha.5892s0002, Araha.5954s0001, Araha.6003s0001, Araha.6022s0018, Araha.6262s0004, Araha.6310s0001, Araha.6332s0003, Araha.6345s0010, Araha.6396s0012, Araha.65387s0005, Araha.6605s0006, Araha.6699s0006, Araha.6699s0010, Araha.6867s0001, Araha.6900s0004, Araha.6970s0013, Araha.7050s0005, Araha.7154s0005, Araha.7168s0001, Araha.7189s0005, Araha.7513s0011, Araha.7517s0017, Araha.7551s0004, Araha.7743s0009,
Araha.7767s0017, Araha.7767s0018, Araha.7802s0004, Araha.7805s0005, Araha.7805s0010, Araha.7904s0003, Araha.7904s0004, Araha.7962s0011, Araha.7989s0008, Araha.8092s0009, Araha.8092s0012, Araha.8237s0002, Araha.8372s0003, Araha.8378s0011, Araha.8490s0005, Araha.8558s0001, Araha.8818s0007, Araha.8830s0008, Araha.8919s0007, Araha.9041s0001, Araha.9041s0002, Araha.9118s0008, Araha.9206s0001, Araha.9394s0006, Araha.9570s0014,
Araha.9614s0012, Araha.9614s0013, Araha.9764s0015, Araha.9836s0005, Araha.9852s0010
